Gluconeogenesis in Actinotignum schaalii FB123-CNA-2

Class: Carbohydrate biosynthesis. Proteins placed by automatic annotation (unreviewed entries).

Member: glucose-6-phosphate isomerase (EC 5.3.1.9). Genes: pgi (HMPREF9237_01405, S2VJH0)
  alpha-D-glucose 6-phosphate = beta-D-fructose 6-phosphate [RHEA:11816]
Member: triose-phosphate isomerase (EC 5.3.1.1). Genes: tpiA (HMPREF9237_01144, S2VKJ6)
  D-glyceraldehyde 3-phosphate = dihydroxyacetone phosphate [RHEA:18585]
